Pathway: Glyoxylate and dicarboxylate metabolism - Spiroplasma apis
KEGG pathway sapi00630
Organism: Spiroplasma apis (Prokaryotes > Bacteria > Mycoplasmatota > Spiroplasma)
The steps and any description are KEGG's general ones. This genome's genes are matched to them by orthology.
Class: Metabolism > Carbohydrate metabolism

Reactions
Glycine => Ammonia. Glycine + Tetrahydrofolate + NAD+ <=> 5,10-Methylenetetrahydrofolate + Ammonia + CO2 + NADH + H+ (R01221, EC 1.4.1.27). Catalysed by dihydrolipoyl dehydrogenase: pdhD (SAPIS_v1c09370).
L-Glutamate => L-Glutamine. ATP + L-Glutamate + Ammonia <=> ADP + Orthophosphate + L-Glutamine (R00253, EC 6.3.1.2). Catalysed by glutamine synthetase: glnA (SAPIS_v1c06780).
4-Hydroxy-2-oxoglutarate <=> Pyruvate + Glyoxylate (R00470, EC 4.1.3.42). Catalysed by 2-dehydro-3-deoxyphosphogluconate aldolase / (4S)-4-hydroxy-2-oxoglutarate aldolase: kdgA (SAPIS_v1c04380).
